Phenylalanine, tyrosine and tryptophan biosynthesis - Corynebacterium aquatimens
KEGG pathway caqm00400
Organism: Corynebacterium aquatimens (Prokaryotes > Bacteria > Actinomycetota > Corynebacterium)
Genes are placed on KEGG's reference pathway by orthology. The organism may not use every step.
Class: Metabolism > Amino acid metabolism

Tryptophan biosynthesis, chorismate => tryptophan (module M00023, complete in this genome):
(1) Chorismate => Anthranilate. Chorismate + Ammonia <=> Anthranilate + Pyruvate + H2O (R00985, EC 4.1.3.27). Catalysed by anthranilate synthase component I: trpE (CAQUA_11205); anthranilate synthase component II: trpG (CAQUA_11210). Alternatively: Chorismate + L-Glutamine <=> Anthranilate + Pyruvate + L-Glutamate (R00986, EC 4.1.3.27). Catalysed by anthranilate synthase component I: trpE; anthranilate synthase component II: trpG.
(2) Anthranilate <=> N-(5-Phospho-D-ribosyl)anthranilate. N-(5-Phospho-D-ribosyl)anthranilate + Diphosphate <=> Anthranilate + 5-Phospho-alpha-D-ribose 1-diphosphate (R01073, EC 2.4.2.18). Catalysed by anthranilate phosphoribosyltransferase: trpGD (CAQUA_11215).
(3) N-(5-Phospho-D-ribosyl)anthranilate <=> 1-(2-Carboxyphenylamino)-1-deoxy-D-ribulose 5-phosphate (R03509, EC 5.3.1.24). Catalysed by indole-3-glycerol phosphate synthase / phosphoribosylanthranilate isomerase: trpC2 (CAQUA_11220); phosphoribosyl isomerase A: hisA (CAQUA_04145).
(4) 1-(2-Carboxyphenylamino)-1-deoxy-D-ribulose 5-phosphate <=> Indoleglycerol phosphate. 1-(2-Carboxyphenylamino)-1-deoxy-D-ribulose 5-phosphate <=> Indoleglycerol phosphate + CO2 + H2O (R03508, EC 4.1.1.48). Catalysed by indole-3-glycerol phosphate synthase: trpC1 (CAQUA_04170); indole-3-glycerol phosphate synthase / phosphoribosylanthranilate isomerase: trpC2.
(5) Indoleglycerol phosphate <=> L-Tryptophan. L-Serine + Indoleglycerol phosphate <=> L-Tryptophan + D-Glyceraldehyde 3-phosphate + H2O (R02722, EC 4.2.1.20). Catalysed by tryptophan synthase alpha chain: trpA (CAQUA_11230); tryptophan synthase beta chain: trpB (CAQUA_11225).

Shikimate pathway, phosphoenolpyruvate + erythrose-4P => chorismate (module M00022, partly present):
(1) Phosphoenolpyruvate + D-Erythrose 4-phosphate => 2-Dehydro-3-deoxy-D-arabino-heptonate 7-phosphate. Phosphoenolpyruvate + D-Erythrose 4-phosphate + H2O <=> 2-Dehydro-3-deoxy-D-arabino-heptonate 7-phosphate + Orthophosphate (R01826, EC 2.5.1.54). Catalysed by 3-deoxy-7-phosphoheptulonate synthase: aroG (CAQUA_03840).
(2) 2-Dehydro-3-deoxy-D-arabino-heptonate 7-phosphate => 3-Dehydroquinate. 2-Dehydro-3-deoxy-D-arabino-heptonate 7-phosphate <=> 3-Dehydroquinate + Orthophosphate (R03083, EC 4.2.3.4). Catalysed by 3-dehydroquinate synthase: aroB (CAQUA_05285).
(3) 3-Dehydroquinate <=> 3-Dehydroshikimate. 3-Dehydroquinate <=> 3-Dehydroshikimate + H2O (R03084, EC 4.2.1.10). Catalysed by 3-dehydroquinate dehydratase II: aroQ (CAQUA_05290).
(4) 3-Dehydroshikimate <=> Shikimate. Reaction R02413. No gene is listed for this step.
(5) Shikimate => Shikimate 3-phosphate. ATP + Shikimate <=> ADP + Shikimate 3-phosphate (R02412, EC 2.7.1.71). Catalysed by shikimate kinase: aroK (CAQUA_05280).
(6) Shikimate 3-phosphate <=> 5-O-(1-Carboxyvinyl)-3-phosphoshikimate. Phosphoenolpyruvate + Shikimate 3-phosphate <=> Orthophosphate + 5-O-(1-Carboxyvinyl)-3-phosphoshikimate (R03460, EC 2.5.1.19). Catalysed by 3-phosphoshikimate 1-carboxyvinyltransferase: aroA (CAQUA_09080).
(7) 5-O-(1-Carboxyvinyl)-3-phosphoshikimate => Chorismate. 5-O-(1-Carboxyvinyl)-3-phosphoshikimate <=> Chorismate + Orthophosphate (R01714, EC 4.2.3.5). Catalysed by chorismate synthase: aroC (CAQUA_05275).

Phenylalanine biosynthesis, chorismate => phenylpyruvate => phenylalanine (module M00024, partly present):
(1) Chorismate <=> Prephenate (R01715, EC 5.4.99.5). Catalysed by chorismate mutase: CAQUA_08210.
(2) Prephenate => Phenylpyruvate. Prephenate <=> Phenylpyruvate + H2O + CO2 (R01373, EC 4.2.1.51). Catalysed by prephenate dehydratase: pheA (CAQUA_10770).
(3) Phenylpyruvate <=> L-Phenylalanine. L-Phenylalanine + 2-Oxoglutarate <=> Phenylpyruvate + L-Glutamate (R00694, EC 2.6.1.9). Catalysed by histidinol-phosphate aminotransferase: pat (CAQUA_00640), hisC (CAQUA_04105).

Tyrosine biosynthesis, chorismate => HPP => tyrosine (module M00025, partly present):
(1) Chorismate <=> Prephenate. Reaction R01715 (CAQUA_08210), as in step 1 of module M00024.
(2) Prephenate <=> 3-(4-Hydroxyphenyl)pyruvate. Prephenate + NAD+ <=> 3-(4-Hydroxyphenyl)pyruvate + CO2 + NADH + H+ (R01728, EC 1.3.1.12). Catalysed by prephenate dehydrogenase: CAQUA_00695.
(3) 3-(4-Hydroxyphenyl)pyruvate <=> L-Tyrosine. L-Tyrosine + 2-Oxoglutarate <=> 3-(4-Hydroxyphenyl)pyruvate + L-Glutamate (R00734, EC 2.6.1.9). Catalysed by histidinol-phosphate aminotransferase: pat, hisC.

Further reactions:
* L-Arogenate => L-Phenylalanine. L-Arogenate <=> L-Phenylalanine + H2O + CO2 (R00691, EC 4.2.1.51). Catalysed by prephenate dehydratase: pheA.
* Indoleglycerol phosphate <=> Indole. Indoleglycerol phosphate <=> Indole + D-Glyceraldehyde 3-phosphate (R02340, EC 4.2.1.20). Catalysed by tryptophan synthase alpha chain: trpA; tryptophan synthase beta chain: trpB.
* Indole => L-Tryptophan. L-Serine + Indole <=> L-Tryptophan + H2O (R00674, EC 4.2.1.20). Catalysed by tryptophan synthase alpha chain: trpA; tryptophan synthase beta chain: trpB.

Modules complete in this genome:
* Tryptophan biosynthesis, chorismate => tryptophan (M00023)
